Organism: Eragrostis curvula
Source: MapMan bin assignment (PLAZA 5.0)

Guanylyltransferase (3):
EJB05_11739, EJB05_36667, EJB05_57659

MapMan bin: RNA processing > RNA modification > histidine-tRNA maturation
Identifier: 16.5.10
Parent bin: RNA processing > RNA modification
Child terms with annotated genes: RNA processing > RNA modification > histidine-tRNA maturation > histidine-tRNA guanylyltransferase (ICA) (3)
